MapMan bin: Cell cycle organisation > mitosis and meiosis > sister chromatid separation > cohesin regulator complex > mitotic-specific Kleisin-type component SCC1
Species: Triticum aestivum
Database: MapMan bin assignment (PLAZA 5.0)
Identifier: 13.3.4.1.3
Parent bin: Cell cycle organisation > mitosis and meiosis > sister chromatid separation > cohesin regulator complex

Genes assigned to this bin (11):
LOC123045830 LOC123053718 LOC123062862 LOC123071708 LOC123080054 LOC123104425 LOC123116569 LOC123122201 LOC123125176 LOC123189591 TraesCS5B03G0775400
